EMBL GEMs Deinococcus maricopensis DSM 21211: Threonine and Lysine Metabolism
Organism: Deinococcus maricopensis DSM 21211
10 reactions and 8 genes.
The model file names no subsystems; reactions are grouped by the subsystem or pathway that their identifiers have in BiGG, VMH, KEGG or MetaCyc, so a group may be only a fragment of its pathway.

- L-Aspartate + ATP <=> 4-Phospho-L-aspartate + ADP in the cytosol. Aspartate kinase (EC 2.7.2.4), encoded by WP_013556614.1 or WP_013556975.1.
- L-Aspartate 4-semialdehyde + NADP+ + Phosphate <=> 4-Phospho-L-aspartate + H+ + NADPH in the cytosol. Aspartate-semialdehyde dehydrogenase (EC 1.2.1.11), encoded by WP_013557815.1.
- L-Allo-threonine + NADP+ <=> L-2-Amino-3-oxobutanoate + H+ + NADPH in the cytosol. L-allo-threonine dehydrogenase (EC 1.1.1.381), encoded by WP_013557696.1.
- Meso-2,6-Diaminoheptanedioate + H+ => CO2 + L-Lysine in the cytosol. Diaminopimelate decarboxylase (EC 4.1.1.20), encoded by WP_013557797.1.
- L-Homoserine + NADP+ <=> L-Aspartate 4-semialdehyde + H+ + NADPH in the cytosol. Homoserine dehydrogenase (NADPH) (EC 1.1.1.3), encoded by WP_013556614.1.
- ATP + L-Homoserine => ADP + H+ + O-Phospho-L-homoserine in the cytosol. Homoserine kinase (EC 2.7.1.39), encoded by WP_013555711.1.
- H2O + O-Phospho-L-homoserine => Phosphate + L-Threonine in the cytosol. Threonine synthase (EC 4.2.3.1), encoded by WP_013555712.1.
- H2O + N-Succinyl-LL-2,6-diaminoheptanedioate => LL-2,6-Diaminoheptanedioate + Succinate in the cytosol. Succinyl-diaminopimelate desuccinylase (EC 3.5.1.18), encoded by WP_013555878.1.
- 2-Oxoglutarate + N-Succinyl-LL-2,6-diaminoheptanedioate <=> L-Glutamate + N-Succinyl-2-L-amino-6-oxoheptanedioate in the cytosol. Succinyldiaminopimelate transaminase (EC 2.6.1.17), no gene assigned.
- H2O + Succinyl-CoA + 2,3,4,5-Tetrahydrodipicolinate => CoA + N-Succinyl-2-L-amino-6-oxoheptanedioate in the cytosol. Tetrahydrodipicolinate succinylase (EC 2.3.1.117), no gene assigned.